Organism: Chenopodium quinoa
Source: MapMan bin assignment (PLAZA 5.0)

Genes assigned to this bin (6):
- AUR62008663
- AUR62010075
- AUR62011201
- AUR62033106
- LOC110725566 (translocase of chloroplast 90, chloroplastic-like)
- LOC110739573 (translocase of chloroplast 120, chloroplastic-like)

MapMan bin: Protein translocation > chloroplast > outer envelope TOC translocation system > receptor GTPase (Toc90/120/132/159)
Identifier: 23.1.2.2
Parent bin: Protein translocation > chloroplast > outer envelope TOC translocation system
